One subsystem of EMBL GEMs Chloracidobacterium thermophilum B, a genome-scale metabolic model of Chloracidobacterium thermophilum B: 3 reactions.
The model file names no subsystems; reactions are grouped by the subsystem or pathway that their identifiers have in BiGG, VMH, KEGG or MetaCyc, so a group may be only a fragment of its pathway.

1. 2-oxoglutarate synthase (rev), EC 1.2.7.3
   2-Oxoglutarate + CoA + H+ + Oxidized ferredoxin -> CO2 + Succinyl-CoA + Reduced ferredoxin  (cytosol)

2. Pyruvate dehydrogenase (dihydrolipoamide dehydrogenase) reversible, EC 1.8.1.4
   NAD+ + Dihydrolipoamide -> H+ + NADH + Lipoamide  (cytosol)

3. Oxoglutarate dehydrogenase (lipoamide), EC 1.2.4.2
   2-Oxoglutarate + H+ + Lipoamide <-> CO2 + S Succinyldihydrolipoamide  (cytosol)

Subsystem: TCA cycle